Pathway: Monobactam biosynthesis - Sulfuracidifex metallicus
KEGG pathway smet00261
Organism: Sulfuracidifex metallicus (Prokaryotes > Archaea > Thermoproteota > Sulfuracidifex)
The steps and any description are KEGG's general ones. This genome's genes are matched to them by orthology.
Class: Metabolism > Biosynthesis of other secondary metabolites

Monobactams are beta-lactam antibiotics containing a monocyclic beta-lactam nucleus, which is structurally different from penicillin and cephalosporin core structures with another fused ring. This diagram shows biosynthesis of nocardicin A, a naturally occurring monobactam, via the pentapeptide formed by condensation of L-4-hydroxyphenylglycine (L-pHPG), L-arginine and L-serine. Other naturally occurring monobactams are also shown but the biosynthetic pathway is not yet fully characterized. Sulfazecin and other 3-aminomonobactamic acid derivatives are derived from serine or threonine, and tabtoxinine-beta-lactam is a phytotoxin. Aztreonam, a synthetic monobactam originally isolated as SQ 26,180 from Chromobacterium violaceum, is the first clinically used monobactam.

## Reactions
* L-Aspartate => 4-Phospho-L-aspartate. ATP + L-Aspartate <=> ADP + 4-Phospho-L-aspartate (R00480, EC 2.7.2.4). Catalysed by aspartate kinase: RQ359_000787.
* Pyruvate + L-Aspartate 4-semialdehyde => (2S,4S)-4-Hydroxy-2,3,4,5-tetrahydrodipicolinate. L-Aspartate 4-semialdehyde + Pyruvate <=> (2S,4S)-4-Hydroxy-2,3,4,5-tetrahydrodipicolinate + H2O (R10147, EC 4.3.3.7). Catalysed by 4-hydroxy-tetrahydrodipicolinate synthase: RQ359_001681.

## Other genes on the map
* asd (RQ359_000786): aspartate-semialdehyde dehydrogenase [K00133; EC 1.2.1.11]
